1-deoxy-D-xylulose 5-phosphate biosynthesis in Methylomonas koyamae

Class: Metabolic intermediate biosynthesis. Proteins placed by automatic annotation (unreviewed entries).

Other members. Genes: A1355_23745 (A0A177NT79)
